DUMP biosynthesis in Anaerosphaera aminiphila DSM 21120

Class: Pyrimidine metabolism. Proteins placed by automatic annotation (unreviewed entries).

Sub-pathway: dUMP from dCTP (dUTP route)
Step 2 of 2: dUTP diphosphatase (EC 3.6.1.23). Genes: dut (SAMN02745245_00114, A0A1M5NYI9)
  dUTP + H2O = dUMP + diphosphate + H(+) [RHEA:10248]
